A KEGG organism pathway
Organism: Thermofilum pendens (Prokaryotes > Archaea > Thermoproteota > Thermofilum)
Projected from a reference pathway through KEGG orthologs, so not all of it need apply to this organism.

## Reactions
  Propanoyl-CoA <=> Propionyladenylate. Propionyladenylate + CoA <=> AMP + Propanoyl-CoA (R00926, EC 6.2.1.1). Catalysed by acetyl-CoA synthetase: Tpen_0893, Tpen_1611.
  Propionyladenylate <=> Propanoate. ATP + Propanoate <=> Diphosphate + Propionyladenylate (R01354, EC 6.2.1.1). Catalysed by acetyl-CoA synthetase: Tpen_0893, Tpen_1611.
  Propanoate <=> Propanoyl-CoA. ATP + Propanoate + CoA <=> ADP + Orthophosphate + Propanoyl-CoA (R00920, EC 6.2.1.13). Catalysed by acetate---CoA ligase (ADP-forming) subunit alpha: Tpen_0336; acetate---CoA ligase (ADP-forming) subunit beta: Tpen_0109; acetate---CoA ligase (ADP-forming): Tpen_0602.
  Propanoyl-CoA => 2-Oxobutanoate. 2 Oxidized ferredoxin + 2-Oxobutanoate + CoA <=> 2 Reduced ferredoxin + Propanoyl-CoA + CO2 + 2 H+ (R01199, EC 1.2.7.1). Catalysed by pyruvate ferredoxin oxidoreductase alpha subunit: Tpen_0573, Tpen_0542; pyruvate ferredoxin oxidoreductase beta subunit: Tpen_0574, Tpen_0543; pyruvate ferredoxin oxidoreductase delta subunit: Tpen_0572, Tpen_0541; pyruvate ferredoxin oxidoreductase gamma subunit: Tpen_0571, Tpen_0540.
  beta-Alanine <=> 3-Oxopropanoate. beta-Alanine + 2-Oxoglutarate <=> 3-Oxopropanoate + L-Glutamate (R00908, EC 2.6.1.19). Catalysed by 4-aminobutyrate aminotransferase: Tpen_0539.
  Succinate <=> Succinyl-CoA. ATP + Succinate + CoA <=> ADP + Orthophosphate + Succinyl-CoA (R00405, EC 6.2.1.5). Catalysed by succinyl-CoA synthetase alpha subunit: Tpen_0517; succinyl-CoA synthetase beta subunit: Tpen_0516.

Name of this pathway: Propanoate metabolism - Thermofilum pendens
KEGG pathway tpe00640
Class: Metabolism > Carbohydrate metabolism
